N(7)-methylguanine-tRNA biosynthesis in Candidatus Finniella inopinata

Class: tRNA modification. Proteins placed by automatic annotation (unreviewed entries).

Member: tRNA (guanine(46)-N(7))-methyltransferase (EC 2.1.1.33). Genes: trmB (EQU50_01610, A0A4Q7DKN5)
  guanosine(46) in tRNA + S-adenosyl-L-methionine = N(7)-methylguanosine(46) in tRNA + S-adenosyl-L-homocysteine [RHEA:42708]
